AGORA2 Clostridium sporosphaeroides DSM 1294: Nucleotide interconversion
Organism: Clostridium sporosphaeroides DSM 1294
45 reactions and 31 genes.

- ATP + Deoxycytidine <-> ADP + dCMP + H+ in the cytosol. deoxycytidine kinase (EC 2.7.1.74), no gene assigned.
- ATP + dCMP <-> ADP + dCDP in the cytosol. Cytidylate Kinase (dCMP) (EC 2.7.4.13, 2.7.4.14, 2.7.4.25), encoded by g.29574.CDS.3363 or g.29574.CDS.2830 or g.29574.CDS.1474.
- AMP + dCTP <-> ADP + dCDP in the cytosol. adenylate kinase (dCTP), encoded by 1121334.3.1058_17.peg.
- AMP + ATP <-> 2 ADP in the cytosol. Adenylate Kinase (EC 2.7.4.3), encoded by 1121334.3.1058_17.peg.
- AMP + dTTP <-> ADP + dTDP in the cytosol. adenylate kinase (dTTP), encoded by 1121334.3.1058_17.peg.
- AMP + GTP <-> ADP + GDP in the cytosol. Adentylate Kinase (GTP) (EC 2.7.4.10, 2.7.4.4), encoded by 1121334.3.1058_17.peg.
- Adenosine + ATP -> ADP + AMP + H+ in the cytosol. Adenosine Kinase (EC 2.7.1.20, 2.7.1.74), encoded by g.29574.CDS.807.
- ADPribose + H2O -> AMP + 2 H+ + alpha-D-Ribose 5-phosphate in the cytosol. ADPribose Diphosphatase (EC 3.6.1.13), encoded by g.29574.CDS.587.
- L-aspartate + GTP + IMP -> N6-(1,2-Dicarboxyethyl)-AMP + GDP + 2 H+ + phosphate in the cytosol. Adenylosuccinate Synthase (EC 6.3.4.4), encoded by 1121334.3.704.peg.
- H2O + adenosine 3,5-bismonophosphate(4-) -> AMP + phosphate in the cytosol. 3, 5-Bisphosphate Nucleotidase (EC 3.1.3.7, 3.1.3.97), no gene assigned.
- ATP + Cytidine -> ADP + CMP + H+ in the cytosol. ATPcytidine 5-Phosphotransferase (EC 2.7.1.213, 2.7.1.48), encoded by g.29574.CDS.3054.
- Cytidine + GTP -> CMP + GDP + H+ in the cytosol. cytidine kinase (GTP) (EC 2.7.1.213, 2.7.1.48), encoded by g.29574.CDS.3054.
- Cytidine + ITP(3-) -> CMP + H+ + IDP(3-) in the cytosol. ITPcytidine 5-phosphotransferase (EC 2.7.4.14), encoded by g.29574.CDS.2830 or g.29574.CDS.1474 or g.29574.CDS.3363.
- ATP + CMP <-> ADP + CDP in the cytosol. Cytidylate Kinase (CMP) (EC 2.7.4.14, 2.7.4.25), encoded by g.29574.CDS.2830 or g.29574.CDS.1474 or g.29574.CDS.3363.
- AMP + CTP <-> ADP + CDP in the cytosol. adenylate kinase (CTP), encoded by 1121334.3.1058_17.peg.
- ATP + dGMP <-> ADP + dGDP in the cytosol. Deoxyguanylate Kinase (dGMP:ATP) (EC 2.7.4.12, 2.7.4.13, 2.7.4.8), encoded by g.29574.CDS.2753 or g.29574.CDS.2753.
- AMP + dGTP <-> ADP + dGDP in the cytosol. adenylate kinase (dGTP), encoded by 1121334.3.1058_17.peg.
- Deoxyuridine + phosphate <-> 2-Deoxy-D-ribose 1-phosphate + uracil in the cytosol. Deoxyuridine Phosphorylase (EC 2.4.2.1, 2.4.2.2, 2.4.2.3, 2.4.2.4), encoded by (g.29574.CDS.2873 or g.29574.CDS.2052) or g.29574.CDS.2047.
- H2O + IMP + NAD+ -> H+ + NADH + Xanthosine 5-phosphate in the cytosol. IMP Dehydrogenase (EC 1.1.1.205), encoded by 1121334.3.702_19.peg.
- ATP + L-glutamine + H2O + Xanthosine 5-phosphate -> AMP + L-glutamate + GMP + 2 H+ + Diphosphate in the cytosol. GMP Synthase (EC 6.3.5.2), encoded by 1121334.3.2914_17.peg.
- ATP + GMP <-> ADP + GDP in the cytosol. Guanylate Kinase (GMP:ATP) (EC 2.7.4.8), encoded by g.29574.CDS.2753 or g.29574.CDS.2753.
- dATP + GMP <-> dADP + GDP in the cytosol. guanylate kinase (GMPdATP) (EC 2.7.4.8), encoded by g.29574.CDS.2753.
- AMP + dATP <-> ADP + dADP in the cytosol. adenylate kinase (dATP), encoded by 1121334.3.1058_17.peg.
- ATP + dAMP(2-) <-> ADP + dADP in the cytosol. ATP:AMP Phosphotransferase Ec:2.7.4.11, encoded by g.29574.CDS.1172.
- Adenosine + phosphate <-> Adenine + alpha-D-Ribose 1-phosphate in the cytosol. Purine-Nucleoside Phosphorylase (Adenosine) (EC 2.4.2.1), encoded by g.29574.CDS.2052 or g.29574.CDS.2873.
- Adenine + H2O + H+ -> Hypoxanthine + Ammonium in the cytosol. adenine deaminase (EC 3.5.4.2), encoded by g.29574.CDS.2118.
- H2O + Hypoxanthine + NAD+ -> H+ + NADH + Xanthine in the cytosol. hypoxanthine dehydrogenase (EC 1.17.1.4), encoded by g.29574.CDS.2279 or g.29574.CDS.2674 or g.29574.CDS.2989.
- phosphate + xanthosine <-> alpha-D-Ribose 1-phosphate + Xanthine in the cytosol. Purine-Nucleoside Phosphorylase (Xanthosine) (EC 2.4.2.-, 2.4.2.1), encoded by g.29574.CDS.2052 or g.29574.CDS.2873.
- ATP + Reduced thioredoxin -> dATP + H2O + Oxidized thioredoxin in the cytosol. ribonucleoside-triphosphate reductase (ATP) (EC 1.17.4.2), encoded by g.29574.CDS.972 or g.29574.CDS.1572.
- GTP + Reduced thioredoxin -> dGTP + H2O + Oxidized thioredoxin in the cytosol. ribonucleoside-triphosphate reductase (GTP) (EC 1.17.4.2), encoded by g.29574.CDS.972 or g.29574.CDS.1572.
- dGTP + H2O -> Deoxyguanosine + triphosphate(5-) in the cytosol. Nucleoside triphosphate tripolyhydrolase (EC 3.1.5.1), encoded by g.29574.CDS.3407.
- AMP + triphosphate(5-) <-> ADP + Diphosphate in the cytosol. adenylate kinase (Inorganic triphosphate) (EC 2.7.4.3), encoded by g.29574.CDS.1172.
- dUMP + FADH2 + 5,10-Methylenetetrahydrofolate -> dTMP + FAD + 5,6,7,8-Tetrahydrofolate in the cytosol. thymidylate synthase  (Flavin-dependent, NAD) (EC 2.1.1.148), no gene assigned.
- ATP + dTMP -> ADP + dTDP in the cytosol. DTMP Kinase (EC 2.7.4.12, 2.7.4.13, 2.7.4.9), encoded by g.29574.CDS.3372 or g.29574.CDS.986.
- ATP + UMP <-> ADP + UDP in the cytosol. UMP Kinase (EC 2.7.4.14, 2.7.4.22, 2.7.4.4), encoded by 1121334.3.peg.2705.
- ATP + dUMP <-> ADP + dUDP in the cytosol. ATP:dUMP Phosphotransferase (EC 3.2.1.18), encoded by g.29574.CDS.2893 or g.29574.CDS.2753.
- AMP + dUTP <-> ADP + dUDP in the cytosol. adenylate kinase (dUTP), encoded by 1121334.3.1058_17.peg.
- Guanosine + H2O + H+ <-> Ammonium + xanthosine in the cytosol. Guanosine Aminohydrolase (EC 3.5.4.15), encoded by g.29574.CDS.2827 or g.29574.CDS.2194.
- ATP + Ammonium + UTP -> ADP + CTP + 2 H+ + phosphate in the cytosol. CTP Synthase (NH3) (EC 6.3.4.2), encoded by g.29574.CDS.1203 or g.29574.CDS.2139.
- CTP + H2O + H+ -> Ammonium + UTP in the cytosol. dCTP deaminase (EC 3.5.4.13), encoded by g.29574.CDS.336.
- Cytidine + UTP -> CMP + H+ + UDP in the cytosol. UTPcytidine 5-phosphotransferase (EC 2.7.1.48), encoded by g.29574.CDS.3054.
- Reduced thioredoxin + UTP -> dUTP + H2O + Oxidized thioredoxin in the cytosol. ribonucleoside-triphosphate reductase (UTP) (EC 1.17.4.2), encoded by g.29574.CDS.972 or g.29574.CDS.1572.
- AMP + UTP <-> ADP + UDP in the cytosol. Uridine triphosphate:AMP phosphotransferase (EC 2.7.4.10), encoded by 1121334.3.1058_17.peg.
- CTP + Reduced thioredoxin -> dCTP + H2O + Oxidized thioredoxin in the cytosol. ribonucleoside-triphosphate reductase (CTP) (EC 1.17.4.2), encoded by g.29574.CDS.972 or g.29574.CDS.1572.
- dCTP + H2O + H+ -> dUTP + Ammonium in the cytosol. dCTP deaminase (EC 3.5.4.13), encoded by g.29574.CDS.336.

Genes: g.29574.CDS.2118, 1121334.3.1058_17.peg, g.29574.CDS.1172, g.29574.CDS.807, g.29574.CDS.587, 1121334.3.704.peg, g.29574.CDS.1203, g.29574.CDS.2139, g.29574.CDS.3054, g.29574.CDS.2830, g.29574.CDS.1474, g.29574.CDS.3363, g.29574.CDS.336, g.29574.CDS.2753, g.29574.CDS.3372, g.29574.CDS.986, g.29574.CDS.2873, g.29574.CDS.2052, g.29574.CDS.2047, 1121334.3.2914_17.peg, g.29574.CDS.2279, g.29574.CDS.2674, g.29574.CDS.2989, 1121334.3.702_19.peg, g.29574.CDS.3407, g.29574.CDS.972, g.29574.CDS.1572, 1121334.3.peg.2705, g.29574.CDS.2893, g.29574.CDS.2827, g.29574.CDS.2194